One subsystem of 2025493.29 (emmamglass/ProbioticsAndWomensHealth), a genome-scale metabolic model of Blautia hominis: 7 reactions and 26 genes.
The model file names no subsystems; reactions are grouped by the subsystem or pathway that their identifiers have in BiGG, VMH, KEGG or MetaCyc, so a group may be only a fragment of its pathway.
Identifiers like bpro:PMF13cell1_03924 are KEGG genes, often of other species, which seem to stand in for this genome's matching genes.

1. Selenocystathionine L-homocysteine-lyase (deaminating), EC 4.4.1.8
   Selenocystathionine + H2O <-> Selenohomocysteine + NH3 + Pyruvate  (cytosol)
   Genes: bpro:PMF13cell1_03924 or bpro:PMF13cell1_00609 or fno:Fnod_0217

2. 5-methyltetrahydropteroyltri-L-glutamate:L-selenohomocysteine Se-methyltransferase, EC 2.1.1.13, 2.1.1.14
   5-Methyltetrahydropteroyltri-L-glutamate + Selenohomocysteine <-> Tetrahydropteroyltri-L-glutamate + Selenomethionine  (cytosol)
   Genes: rob:CK5_13380 or bpro:PMF13cell1_00724 or daa:AKL17_2636 or dtu:Dtur_0729 or hor:Hore_15360 or fpe:Ferpe_0975

3. Selenomethionine methanethiol-lyase (deaminating), EC 4.4.1.1, 4.4.1.11
   Selenomethionine + H2O <-> Methaneselenol + NH3 + 2-Oxobutyrate  (cytosol)
   Genes: csq:CSCA_2942

4. methaneselenol:NADP+ oxidoreductase, EC 1.8.1.9
   Methylselenic acid + 2 NADPH + 3 H+ <-> Methaneselenol + 2 H2O + 2 NADP  (cytosol)
   Genes: mche:BB28_13670 or git:C6V83_10585 or bpro:PMF13cell1_03200 or bprs:CK3_07190 or bpro:PMF13cell1_03580 or byl:A4V09_08020 or byl:A4V09_21220

5. Hydrogen selenide:NADP+ oxidoreductase, EC 1.8.1.-, 1.8.1.9
   Selenite + 3 NADPH + 4 H+ <-> Selenide + 3 H2O + 3 NADP  (cytosol)
   Genes: mche:BB28_13670 or git:C6V83_10585 or bpro:PMF13cell1_03200 or bprs:CK3_07190 or bpro:PMF13cell1_03580 or byl:A4V09_08020 or byl:A4V09_21220

6. Selenide,Water Dikinase, EC 2.7.9.3
   H2O + ATP + Selenide <-> Selenophosphate + Phosphate + AMP + H+  (cytosol)
   Genes: bpro:PMF13cell1_02563

7. ATP:selenate adenylyltransferase, EC 2.7.7.4
   Selenate + ATP <-> Adenylylselenate + PPi  (cytosol)
   Genes: ckl:CKL_1795 or goh:B932_1238 or apai:APAC_2597 or coo:CCU_23270 or gao:A2G06_08380 or ctyk:CTK_C12920 or rpc:RPC_4017 or brk:CWS35_01960

Genes: bpro:PMF13cell1_03924, bpro:PMF13cell1_00609, fno:Fnod_0217, mche:BB28_13670, git:C6V83_10585, bpro:PMF13cell1_03200, bprs:CK3_07190, bpro:PMF13cell1_03580, byl:A4V09_08020, byl:A4V09_21220, ckl:CKL_1795, goh:B932_1238, apai:APAC_2597, coo:CCU_23270, gao:A2G06_08380, ctyk:CTK_C12920, rpc:RPC_4017, brk:CWS35_01960, bpro:PMF13cell1_02563, rob:CK5_13380, bpro:PMF13cell1_00724, daa:AKL17_2636, dtu:Dtur_0729, hor:Hore_15360, fpe:Ferpe_0975, csq:CSCA_2942

Subsystem: Selenocompound metabolism